Organism: Quercus suber

Inferred computationally, by protein orthology, from the curated rice pathway; names of forms and residue numbers follow that pathway's proteins.

Steps:

Step 1: Lysine decarboxylase
Inputs: L-Lys
Outputs: CO2 + cadaverine
Takes place in: cytosol
Enzyme or catalyst: gene-CFP56_40354, lysine decarboxylase activity (EC 4.1.1.18)
Where:
  L-Lys = L-lysinium(1+)

Members (1): gene-CFP56_40354

Pathway: Lysine degradation I
Plant Reactome R-QSU-1119446; GO: L-lysine catabolic process (GO:0019477)

Parent pathway: Amino acid catabolism